Phosphatidylethanolamine biosynthesis in Lomentospora prolificans

Class: Phospholipid metabolism. Proteins placed by automatic annotation (unreviewed entries).

Sub-pathway: phosphatidylethanolamine from CDP-diacylglycerol
Step 1 of 2: CDP-diacylglycerol--serine O-phosphatidyltransferase (EC 2.7.8.8). Genes: jhhlp_005696 (A0A2N3N3U7)
  a CDP-1,2-diacyl-sn-glycerol + L-serine = a 1,2-diacyl-sn-glycero-3-phospho-L-serine + CMP + H(+) [RHEA:16913]
Step 2 of 2: phosphatidylserine decarboxylase (EC 4.1.1.65). Genes: PSD2 (jhhlp_006122, A0A2N3N508), PSD1 (jhhlp_001806, A0A2N3NGU8)
  a 1,2-diacyl-sn-glycero-3-phospho-L-serine + H(+) = a 1,2-diacyl-sn-glycero-3-phosphoethanolamine + CO2 [RHEA:20828]

Not placed at a step:
Other members. Genes: jhhlp_006303 (A0A2N3N5I9)
